Gemmobacter-aquarius (paromita98/RECONSTRUCTION-OF-GENOME-SCALE-METABOLIC-MODEL): L-aspartate degradation II
Organism: Paragemmobacter aquarius
8 reactions and 4 genes.

1. (S)-malate:NAD+ oxidoreductase, EC 1.1.1.37
   NAD + L-Malate ⇌ H+ + NADH + Oxaloacetate  (cytosol)
   Genes: NZ_CP028918_1_2715142_2716008
   KEGG R00342; MetaNetX MNXR101439

2. L-Aspartate:2-oxoglutarate aminotransferase, EC 2.6.1.1
   2-Oxoglutarate + L-Aspartate ⇌ L-Glutamate + Oxaloacetate  (cytosol)
   Genes: NZ_CP028918_1_2445599_2446780 or NZ_CP028918_1_351560_352732
   KEGG R00355; MetaNetX MNXR96079

3. L-Phenylalanine:2-oxoglutarate aminotransferase, EC 2.6.1.1, 2.6.1.57, 2.6.1.27
   2-Oxoglutarate + L-Phenylalanine ⇌ L-Glutamate + Phenylpyruvate  (cytosol)
   Genes: NZ_CP028918_1_2445599_2446780 or NZ_CP028918_1_351560_352732
   MetaNetX MNXR102631

4. L-Tyrosine:2-oxoglutarate aminotransferase, EC 2.6.1.1
   2-Oxoglutarate + L-Tyrosine ⇌ L-Glutamate + p-hydroxyphenylpyruvate  (cytosol)
   Genes: NZ_CP028918_1_2445599_2446780 or NZ_CP028918_1_351560_352732
   KEGG R00734; MetaNetX MNXR105000

5. L-Cysteine:2-oxoglutarate aminotransferase, EC 2.6.1.1
   2-Oxoglutarate + L-Cysteine ⇌ L-Glutamate + Mercaptopyruvate  (cytosol)
   Genes: NZ_CP028918_1_2445599_2446780 or NZ_CP028918_1_351560_352732
   KEGG R00895, R00896; MetaNetX MNXR96990

6. L-Cysteate:2-oxoglutarate aminotransferase, EC 2.6.1.1
   2-Oxoglutarate + L-Cysteate ⇌ L-Glutamate + 3-Sulfopyruvate  (cytosol)
   Genes: NZ_CP028918_1_2445599_2446780 or NZ_CP028918_1_351560_352732
   KEGG R02433; MetaNetX MNXR95161

7. 3-Sulfino-L-alanine:2-oxoglutarate aminotransferase, EC 2.6.1.1
   2-Oxoglutarate + 3-Sulfinoalanine ⇌ L-Glutamate + 3-Sulfinopyruvate  (cytosol)
   Genes: NZ_CP028918_1_2445599_2446780 or NZ_CP028918_1_351560_352732
   KEGG R02619; MetaNetX MNXR107620

8. L-erythro-4-Hydroxyglutamate:2-oxoglutarate aminotransferase, EC 2.6.1.1
   2-Oxoglutarate + (2S,4R)-2-amino-4-hydroxypentanedioate ⇌ L-Glutamate + (2R)-2-hydroxy-4-oxopentanedioate  (cytosol)
   Genes: NZ_CP028918_1_2445599_2446780 or NZ_CP028918_1_2468764_2468006 or NZ_CP028918_1_351560_352732

Genes: NZ_CP028918_1_2715142_2716008, NZ_CP028918_1_2445599_2446780, NZ_CP028918_1_351560_352732, NZ_CP028918_1_2468764_2468006